Organism: Cecembia rubra. Proteins placed by automatic annotation (unreviewed entries).

Sub-pathway: menaquinol from 1,4-dihydroxy-2-naphthoate
Step 1 of 2: 1,4-dihydroxy-2-naphthoate polyprenyltransferase (EC 2.5.1.74). Genes: menA (CLV48_101149, A0A2P8ECL3)
  an all-trans-polyprenyl diphosphate + 1,4-dihydroxy-2-naphthoate + H(+) = a 2-demethylmenaquinol + CO2 + diphosphate [RHEA:26478]
Step 2 of 2: demethylmenaquinone methyltransferase (EC 2.1.1.163). Genes: menG (CLV48_103285, A0A2P8E8G0)
  a 2-demethylmenaquinol + S-adenosyl-L-methionine = a menaquinol + S-adenosyl-L-homocysteine + H(+) [RHEA:42640]

Not placed at a step:
Member: 2-succinyl-5-enolpyruvyl-6-hydroxy-3-cyclohexene-1-carboxylic-acid synthase (EC 2.2.1.9). Genes: menD (CLV48_104123, A0A2P8E669)
  isochorismate + 2-oxoglutarate + H(+) = 5-enolpyruvoyl-6-hydroxy-2-succinyl-cyclohex-3-ene-1-carboxylate + CO2 [RHEA:25593]
Member: 1,4-dihydroxy-2-naphthoyl-CoA synthase (EC 4.1.3.36). Genes: menB (CLV48_1138, A0A2P8DW23)
  2-succinylbenzoyl-CoA + H(+) = 1,4-dihydroxy-2-naphthoyl-CoA + H2O [RHEA:26562]

Pathway: menaquinone biosynthesis (quinol/quinone metabolism) in Cecembia rubra.
